Purine nucleoside salvage in [Clostridium] ultunense Esp

Class: Purine metabolism. Proteins placed by automatic annotation (unreviewed entries).

Member: purine-nucleoside phosphorylase (EC 2.4.2.1). Genes: CUESP1_1442 (M1Z8A6)
  a purine D-ribonucleoside + phosphate = a purine nucleobase + alpha-D-ribose 1-phosphate [RHEA:19805]
Member: purine-nucleoside phosphorylase (EC 2.4.2.1). Genes: pupG (CUESP1_1776, M1ZH84)
  a purine 2'-deoxy-D-ribonucleoside + phosphate = a purine nucleobase + 2-deoxy-alpha-D-ribose 1-phosphate [RHEA:36431]
